Carbon fixation pathways in prokaryotes - Pseudomonas fragi
KEGG pathway pfz00720
Organism: Pseudomonas fragi (Prokaryotes > Bacteria > other Gammaproteobacteria > Pseudomonas)
Genes are placed on KEGG's reference pathway by orthology. The organism may not use every step.
Only part of this genome's gene assignments is listed here.
Class: Metabolism > Energy metabolism

[Reductive citrate cycle (Arnon-Buchanan cycle) (module M00173, partly present)]
1. Acetyl-CoA => Pyruvate. Reaction R01196 or R10866.
2. Pyruvate => Phosphoenolpyruvate. ATP + Pyruvate + H2O <=> AMP + Phosphoenolpyruvate + Orthophosphate (R00199, EC 2.7.9.2). Catalysed by pyruvate, water dikinase: AV641_16760.
3. Phosphoenolpyruvate => Oxaloacetate. Orthophosphate + Oxaloacetate <=> H2O + Phosphoenolpyruvate + CO2 (R00345, EC 4.1.1.31). Catalysed by phosphoenolpyruvate carboxylase: AV641_18070.
Alternative to steps 2-3: Pyruvate => Oxaloacetate. ATP + Pyruvate + HCO3- <=> ADP + Orthophosphate + Oxaloacetate (R00344, EC 6.4.1.1). Catalysed by pyruvate carboxylase subunit A: AV641_22545; pyruvate carboxylase subunit B: AV641_22540.
4. Oxaloacetate => (S)-Malate. Reaction R00342.
5. (S)-Malate <=> Fumarate. (S)-Malate <=> Fumarate + H2O (R01082, EC 4.2.1.2). Catalysed by fumarate hydratase, class I: AV641_16780; fumarate hydratase, class II: AV641_08075, aspA (AV641_18935).
6. Fumarate <=> Succinate. Quinone + Succinate <=> Hydroquinone + Fumarate (R02164, EC 1.3.5.1). Catalysed by succinate dehydrogenase flavoprotein subunit: sdhA (AV641_07750); succinate dehydrogenase iron-sulfur subunit: sdhB (AV641_07755); succinate dehydrogenase cytochrome b subunit: AV641_07740; succinate dehydrogenase membrane anchor subunit: AV641_07745.
7. Succinate => Succinyl-CoA. ATP + Succinate + CoA <=> ADP + Orthophosphate + Succinyl-CoA (R00405, EC 6.2.1.5). Catalysed by succinyl-CoA synthetase alpha subunit: AV641_07780; succinyl-CoA synthetase beta subunit: sucC (AV641_07775).
8. Succinyl-CoA => 2-Oxoglutarate. Reaction R01197.
9. 2-Oxoglutarate => Isocitrate. Isocitrate + NADP+ <=> 2-Oxoglutarate + CO2 + NADPH + H+ (R00267, EC 1.1.1.42). Catalysed by isocitrate dehydrogenase: AV641_07975.
10. Isocitrate => cis-Aconitate. Isocitrate <=> cis-Aconitate + H2O (R01900, EC 4.2.1.3). Catalysed by aconitate hydratase: AV641_08470; aconitate hydratase 2 / 2-methylisocitrate dehydratase: AV641_16450.
11. cis-Aconitate => Citrate. Citrate <=> cis-Aconitate + H2O (R01325, EC 4.2.1.3). Catalysed by aconitate hydratase: AV641_08470; aconitate hydratase 2 / 2-methylisocitrate dehydratase: AV641_16450.
12. Citrate => (3S)-Citryl-CoA. Reaction R01322.
13. (3S)-Citryl-CoA => Oxaloacetate + Acetyl-CoA. Reaction R00354.

[Further reactions]
Acetyl-CoA => Malonyl-CoA. ATP + Acetyl-CoA + HCO3- <=> ADP + Orthophosphate + Malonyl-CoA (R00742, EC 6.4.1.2). Catalysed by acetyl-CoA carboxylase, biotin carboxylase subunit: AV641_20330; acetyl-CoA carboxylase carboxyl transferase subunit alpha: AV641_17860; acetyl-CoA carboxylase carboxyl transferase subunit beta: AV641_13500.
Acetoacetyl-CoA => Acetyl-CoA. 2 Acetyl-CoA <=> CoA + Acetoacetyl-CoA (R00238, EC 2.3.1.9). Catalysed by acetyl-CoA C-acetyltransferase: AV641_09550, AV641_09570, AV641_09690, AV641_10375, AV641_11670, AV641_13560, AV641_19500, AV641_20155.
10-Formyltetrahydrofolate => 5,10-Methenyltetrahydrofolate. 5,10-Methenyltetrahydrofolate + H2O <=> 10-Formyltetrahydrofolate + H+ (R01655, EC 3.5.4.9). Catalysed by methylenetetrahydrofolate dehydrogenase (NADP+) / methenyltetrahydrofolate cyclohydrolase: AV641_16390.
5,10-Methenyltetrahydrofolate => 5,10-Methylenetetrahydrofolate. 5,10-Methylenetetrahydrofolate + NADP+ <=> 5,10-Methenyltetrahydrofolate + NADPH (R01220, EC 1.5.1.5). Catalysed by methylenetetrahydrofolate dehydrogenase (NADP+) / methenyltetrahydrofolate cyclohydrolase: AV641_16390.
5,10-Methylenetetrahydrofolate => 5-Methyltetrahydrofolate. 5-Methyltetrahydrofolate + NAD+ <=> 5,10-Methylenetetrahydrofolate + NADH + H+ (R07168, EC 1.5.1.54). Catalysed by methylenetetrahydrofolate reductase (NADH): AV641_01540.
Acetyl-CoA <=> Acetyl phosphate. Acetyl-CoA + Orthophosphate <=> CoA + Acetyl phosphate (R00230, EC 2.3.1.8). Catalysed by phosphate acetyltransferase: AV641_18790.
Acetate => Acetyl-CoA. ATP + Acetate + CoA <=> AMP + Diphosphate + Acetyl-CoA (R00235, EC 6.2.1.1). Catalysed by acetyl-CoA synthetase: AV641_09680, AV641_11735, AV641_17265.
